Lipids in Chryseobacterium scophthalmum DSM 16779
Subsystem of EMBL GEMs Chryseobacterium scophthalmum DSM 16779, a genome-scale metabolic model of Chryseobacterium scophthalmum DSM 16779. It holds 7 reactions and 7 genes.
The model file names no subsystems; reactions are grouped by the subsystem or pathway that their identifiers have in BiGG, VMH, KEGG or MetaCyc, so a group may be only a fragment of its pathway.

1. Acetyl CoA C acyltransferase  decanoyl CoA, EC 2.3.1.16
   Acetyl-CoA + Decanoyl CoA <=> 3-Oxododecanoyl-CoA + Coenzyme A  (cytosol)
   Genes: WP_074228605.1

2. Acetyl CoA C acyltransferase  dodecanoyl CoA
   Acetyl-CoA + Dodecanoyl CoA n C120CoA <=> 3-Oxotetradecanoyl-CoA + Coenzyme A  (cytosol)
   Genes: WP_074228605.1

3. Acyl CoA dehydrogenase  2 methylbutnoyl CoA, EC 1.3.99.2
   O2 + 2 2-Methylbutanoyl-CoA => 2 H2O + 2 Trans-2-Methylbut-2-enoyl-CoA  (cytosol)
   Genes: WP_074228601.1 or WP_074228719.1

4. Acyl CoA dehydrogenase  decanoyl CoA, EC 1.1.1, 1.3.99.3
   Nicotinamide adenine dinucleotide + Decanoyl CoA <=> Trans-Dec-2-enoyl-CoA + H+ + Nicotinamide adenine dinucleotide - reduced  (cytosol)
   Genes: WP_074231616.1

5. Acyl CoA dehydrogenase  dodecanoyl CoA
   Nicotinamide adenine dinucleotide + Dodecanoyl CoA n C120CoA <=> H+ + Nicotinamide adenine dinucleotide - reduced + Trans Dodec 2 enoyl CoA  (cytosol)
   Genes: WP_074231616.1

6. 3 hydroxyacyl CoA dehydrogenase
   Nicotinamide adenine dinucleotide + 3-Hydroxy-2-methylpropanoate => H+ + Nicotinamide adenine dinucleotide - reduced + S Methylmalonate semialdehyde  (cytosol)
   Genes: WP_074228609.1

7. B-ketoacyl synthetase (n-C14:0), EC 2.3.1.41
   Acetyl-CoA + 17 H+ + 6 Malonyl-CoA + 12 Nicotinamide adenine dinucleotide phosphate - reduced => 6 CO2 + 7 Coenzyme A + 5 H2O + 12 Nicotinamide adenine dinucleotide phosphate + Tetradecanoate (n-C14:0)  (cytosol)
   Genes: WP_074228118.1 and WP_074230799.1